A KEGG organism pathway
Organism: Vibrio furnissii (Prokaryotes > Bacteria > other Gammaproteobacteria > Vibrio)
Derived from the reference map by orthology, which does not show that the pathway is active here.

Reactions:
  Chorismate <=> Isochorismate (R01717, EC 5.4.4.2). Catalysed by isochorismate synthase: vfu_A01469; menaquinone-specific isochorismate synthase: vfu_A01338.
  Isochorismate => (2S,3S)-2,3-Dihydro-2,3-dihydroxybenzoate. Isochorismate + H2O <=> (2S,3S)-2,3-Dihydro-2,3-dihydroxybenzoate + Pyruvate (R03037, EC 3.3.2.1). Catalysed by bifunctional isochorismate lyase / aryl carrier protein: vfu_A01467.
  (2S,3S)-2,3-Dihydro-2,3-dihydroxybenzoate => 2,3-Dihydroxybenzoate. (2S,3S)-2,3-Dihydro-2,3-dihydroxybenzoate + NAD+ <=> 2,3-Dihydroxybenzoate + NADH + H+ (R01505, EC 1.3.1.28). Catalysed by 2,3-dihydro-2,3-dihydroxybenzoate dehydrogenase: vfu_A01470.
  2,3-Dihydroxybenzoate => Enterochelin. 6 ATP + 3 2,3-Dihydroxybenzoate + 3 L-Serine <=> Enterochelin + 6 AMP + 6 Diphosphate (R07644, EC 6.3.2.14). Catalysed by bifunctional isochorismate lyase / aryl carrier protein: vfu_A01467; enterobactin synthetase component D / holo-[acyl-carrier protein] synthase: vfu_A01484; 2,3-dihydroxybenzoate---[aryl-carrier protein] ligase: vfu_A01468; L-serine---[L-seryl-carrier protein] ligase: vfu_A01474.

This pathway is Biosynthesis of siderophore group nonribosomal peptides - Vibrio furnissii.
KEGG pathway vfu01053
Class: Metabolism > Metabolism of terpenoids and polyketides
